280871.6 (emmamglass/ProbioticsAndWomensHealth): alpha-Linolenic acid metabolism
Organism: Mycolicibacterium llatzerense
7 reactions and 11 genes.
The model file names no subsystems; reactions are grouped by the subsystem or pathway that their identifiers have in BiGG, VMH, KEGG or MetaCyc, so a group may be only a fragment of its pathway.
Gene identifiers with a prefix, such as myv:G155_23055, appear to be sequence matches in KEGG and can belong to other species.

1. rxn07689 (rxn07689_c), EC 2.3.1.16
   (+)-7-Isojasmonic acid CoA + Acetyl-CoA <-> 3-Oxo-OPC4-CoA + CoA  (cytosol)
   Genes: myv:G155_23055 or mmc:Mmcs_1769 or mgo:AFA91_24820 or mcb:Mycch_4905 or myv:G155_12420 or mcb:Mycch_3645 or acom:CEW83_16100 or myv:G155_22575

2. rxn07681 (rxn07681_c), EC 2.3.1.16
   OPC6-CoA + Acetyl-CoA <-> 3-Oxo-OPC8-CoA + CoA  (cytosol)
   Genes: myv:G155_23055 or mmc:Mmcs_1769 or mgo:AFA91_24820 or mcb:Mycch_4905 or myv:G155_12420 or mcb:Mycch_3645 or acom:CEW83_16100 or myv:G155_22575

3. rxn07685 (rxn07685_c), EC 2.3.1.16
   OPC4-CoA + Acetyl-CoA <-> 3-Oxo-OPC6-CoA + CoA  (cytosol)
   Genes: myv:G155_23055 or mmc:Mmcs_1769 or mgo:AFA91_24820 or mcb:Mycch_4905 or myv:G155_12420 or mcb:Mycch_3645 or acom:CEW83_16100 or myv:G155_22575

4. rxn07686 (rxn07686_c), EC 1.3.3.6
   FAD + OPC4-CoA <-> trans-2-Enoyl-OPC4-CoA + FADH2  (cytosol)
   Genes: cdo:CDOO_09020 or mye:AB431_19715

5. rxn07678 (rxn07678_c), EC 1.3.3.6
   OPC8-CoA + FAD <-> trans-2-Enoyl-OPC8-CoA + FADH2  (cytosol)
   Genes: cdo:CDOO_09020 or mye:AB431_19715

6. rxn07682 (rxn07682_c), EC 1.3.3.6
   FAD + OPC6-CoA <-> trans-2-Enoyl-OPC6-CoA + FADH2  (cytosol)
   Genes: cdo:CDOO_09020 or mye:AB431_19715

7. S-adenosyl-L-methionine:jasmonate O-methyltransferase (rxn04012_c), EC 2.1.1.141
   Jasmonate + S-Adenosyl-L-methionine <-> Methyl jasmonate + S-Adenosyl-homocysteine  (cytosol)
   Genes: syg:sync_1445

Genes: myv:G155_23055, mmc:Mmcs_1769, mgo:AFA91_24820, mcb:Mycch_4905, myv:G155_12420, mcb:Mycch_3645, acom:CEW83_16100, myv:G155_22575, cdo:CDOO_09020, mye:AB431_19715, syg:sync_1445